Organism: Actibacterium lipolyticum. Proteins placed by automatic annotation (unreviewed entries).

Sub-pathway: (S)-malate from isocitrate
Step 2 of 2: malate synthase (EC 2.3.3.9). Genes: glcB (COL8621_03608, A0A238L7U1)
  glyoxylate + acetyl-CoA + H2O = (S)-malate + CoA + H(+) [RHEA:18181]

Pathway: glyoxylate cycle (carbohydrate metabolism) in Actibacterium lipolyticum.
